A KEGG organism pathway
Organism: Anaerocolumna cellulosilytica (Prokaryotes > Bacteria > Clostridia > Anaerocolumna)
The steps and any description are KEGG's general ones. This genome's genes are matched to them by orthology.

[Genes]
  acsn021_09540: alginate O-acetylation protein [K19294]
  patA (acsn021_19340): peptidoglycan O-acetyltransferase [K19294]
  acsn021_35350: alginate regulatory protein [K19294]
  cysE (acsn021_08990): serine acetyltransferase [K00640; EC 2.3.1.30]

Name of this pathway: Exopolysaccharide biosynthesis - Anaerocolumna cellulosilytica
KEGG pathway acel00543
Class: Metabolism > Glycan biosynthesis and metabolism
